One subsystem of EMBL GEMs Curtobacterium ammoniigenes NBRC 101786, a genome-scale metabolic model of Curtobacterium ammoniigenes NBRC 101786: 5 reactions and 3 genes.
The model file names no subsystems; reactions are grouped by the subsystem or pathway that their identifiers have in BiGG, VMH, KEGG or MetaCyc, so a group may be only a fragment of its pathway.

- Allantoin + H2O -> Allantoate + H+ in the cytosol. Allantoinase (EC 3.5.2.5), encoded by WP_066517037.1.
- CO2 + 5,10-Methylenetetrahydrofolate + Nicotinamide adenine dinucleotide - reduced + Ammonium -> Glycine + Nicotinamide adenine dinucleotide + 5,6,7,8-Tetrahydrofolate in the cytosol. GLYCL 2 (EC 2.1.2.10), encoded by WP_066515095.1.
- CO2 + H2O <-> Carbonic acid in the cytosol. Carboxylic acid dissociation, encoded by WP_066515028.1.
- 3 Menaquinol 8 [cytosol] + 2 H+ [periplasm] + Nitrite [periplasm] -> 3 Menaquinone 8 [cytosol] + 2 H2O [periplasm] + Ammonium [periplasm]. Nitrite Reductase (Menaquinole-8, periplasm), no gene assigned.
- 2 H+ + H2O + (-)-Ureidoglycolate -> CO2 + Glyoxylate + 2 Ammonium in the cytosol. Ureidoglycolate hydrolase (EC 3.5.3.19), no gene assigned.

Genes: WP_066517037.1, WP_066515095.1, WP_066515028.1

Subsystem: Nitrogen metabolism